FMN biosynthesis in Vulcanibacillus modesticaldus

Class: Cofactor biosynthesis. Proteins placed by automatic annotation (unreviewed entries).

Sub-pathway: FMN from riboflavin (ATP route)
Step 1 of 1: riboflavin kinase (EC 2.7.1.26); FAD synthase (EC 2.7.7.2). Genes: BHF71_00630 (A0A1D2YXY6)
  riboflavin + ATP = FMN + ADP + H(+) [RHEA:14357]
  FMN + ATP + H(+) = FAD + diphosphate [RHEA:17237]
